One subsystem of EMBL GEMs Thalassobius gelatinovorus CECT 4357, a genome-scale metabolic model of Thalassobius gelatinovorus CECT 4357: 5 reactions and 3 genes.
The model file names no subsystems; reactions are grouped by the subsystem or pathway that their identifiers have in BiGG, VMH, KEGG or MetaCyc, so a group may be only a fragment of its pathway.

1. Nicotinate-mononucleotide adenylyltransferase, EC 6.3.5.1
   ATP + Deamino-NAD+ + L-Glutamine + H2O → AMP + L-Glutamate + H+ + Nicotinamide adenine dinucleotide + Diphosphate  (cytosol)
   Genes: WP_058261956.1

2. Nicotinamide ribonucleotide phosphohydrolase, EC 3.1.3.5
   H2O + NMN → Phosphate + N Ribosylnicotinamide C11H15N2O5  (cytosol)
   Genes: WP_058263156.1

3. Purine nucleoside phosphorylase, EC 2.4.2.1
   Phosphate + N Ribosylnicotinamide C11H15N2O5 ⇌ H+ + Nicotinamide + Alpha-D-Ribose 1-phosphate  (cytosol)
   Genes: WP_058262874.1

4. Nicotinate D-ribonucleotide synthase (ATP), EC 2.7.1.173
   ATP + Nicotinate D-ribonucleoside → ADP + H+ + Nicotinate D-ribonucleotide  (cytosol)
   Genes: WP_058263156.1

5. 5'-nucleotidase, EC 3.1.3.5
   H2O + Nicotinate D-ribonucleotide → Phosphate + Nicotinate D-ribonucleoside  (cytosol)

Subsystem: NAD Metabolism